Glycogen biosynthesis in Francisella frigiditurris

Class: Glycan biosynthesis. Proteins placed by automatic annotation (unreviewed entries).

Member: glucose-1-phosphate adenylyltransferase (EC 2.7.7.27). Genes: glgC (KX01_983, A0A1J0KW34)
  alpha-D-glucose 1-phosphate + ATP + H(+) = ADP-alpha-D-glucose + diphosphate [RHEA:12120]
Member: starch synthase (EC 2.4.1.21). Genes: glgA (KX01_984, A0A1J0KRH9)
  [(1->4)-alpha-D-glucosyl](n) + ADP-alpha-D-glucose = [(1->4)-alpha-D-glucosyl](n+1) + ADP + H(+) [RHEA:18189]
Other members. Genes: glgB (KX01_981, A0A1J0KRJ8)
